Pathway: Phenylalanine, tyrosine and tryptophan biosynthesis - Rhopilema esculentum
KEGG pathway res00400
Organism: Rhopilema esculentum (Eukaryotes > Animals > other Eumetazoa > Cnidarians)
Derived from the reference map by orthology, which does not show that the pathway is active here.
Only part of this genome's gene assignments is listed here.
Class: Metabolism > Amino acid metabolism

Reactions
* Phenylpyruvate <=> L-Phenylalanine. L-Phenylalanine + 2-Oxoglutarate <=> Phenylpyruvate + L-Glutamate (R00694, EC 2.6.1.1, 2.6.1.5). Catalysed by tyrosine aminotransferase: 135690594; aspartate aminotransferase, cytoplasmic: 135696038, 135696039; aspartate aminotransferase, mitochondrial: 135690713.
* 3-(4-Hydroxyphenyl)pyruvate <=> L-Tyrosine. L-Tyrosine + 2-Oxoglutarate <=> 3-(4-Hydroxyphenyl)pyruvate + L-Glutamate (R00734, EC 2.6.1.1, 2.6.1.5). Catalysed by tyrosine aminotransferase: 135690594; aspartate aminotransferase, cytoplasmic: 135696038, 135696039; aspartate aminotransferase, mitochondrial: 135690713.
* L-Phenylalanine => L-Tyrosine. Tetrahydrobiopterin + L-Phenylalanine + Oxygen <=> Dihydrobiopterin + L-Tyrosine + H2O (R01795, EC 1.14.16.1). Catalysed by phenylalanine-4-hydroxylase: 135682684, 135691091.
